One subsystem of EMBL GEMs Thermoactinospora rubra YIM 77501, a genome-scale metabolic model of Thermoactinospora rubra YIM 77501: 4 reactions and 4 genes.
The model file names no subsystems; reactions are grouped by the subsystem or pathway that their identifiers have in BiGG, VMH, KEGG or MetaCyc, so a group may be only a fragment of its pathway.

- H2O + Acetamide => Acetate + Ammonium in the cytosol. Amidase (EC 3.5.1.4), encoded by WP_084964636.1.
- Choline + Nicotinamide adenine dinucleotide => Betaine aldehyde + H+ + Nicotinamide adenine dinucleotide - reduced in the cytosol. Choline dehydrogenase (EC 1.1.1.1), encoded by WP_084963227.1 or WP_084965583.1.
- D-Alanine + H2O + O2 => Hydrogen peroxide + Ammonium + Pyruvate in the cytosol. D amino acid oxidase (EC 1.4.3.3), encoded by WP_084958224.1.
- H+ + Ammonium hydroxide <=> H2O + Ammonium in the cytosol. NH4OH dissociation, no gene assigned.

Subsystem: Other Amino Acid Metabolism